Organism: Desulfosoma caldarium. Proteins placed by automatic annotation (unreviewed entries).

Member: fructose-bisphosphatase (EC 3.1.3.11); fructose-bisphosphate aldolase (EC 4.1.2.13). Genes: fbp (EDC27_0966, A0A3N1VIP7)
  beta-D-fructose 1,6-bisphosphate + H2O = beta-D-fructose 6-phosphate + phosphate [RHEA:11064]
  beta-D-fructose 1,6-bisphosphate = D-glyceraldehyde 3-phosphate + dihydroxyacetone phosphate [RHEA:14729]
Member: pyruvate, water dikinase (EC 2.7.9.2). Genes: EDC27_0850 (A0A3N1VIE1), EDC27_0246 (A0A3N1VPM6)
  pyruvate + ATP + H2O = phosphoenolpyruvate + AMP + phosphate + 2 H(+) [RHEA:11364]
Member: triose-phosphate isomerase (EC 5.3.1.1). Genes: tpiA (EDC27_2304, A0A3N1UMQ3)
  D-glyceraldehyde 3-phosphate = dihydroxyacetone phosphate [RHEA:18585]
Member: phosphoenolpyruvate carboxykinase (ATP) (EC 4.1.1.49). Genes: pckA (EDC27_0976, A0A3N1VIC3)
  oxaloacetate + ATP = phosphoenolpyruvate + ADP + CO2 [RHEA:18617]

Pathway: gluconeogenesis (carbohydrate biosynthesis) in Desulfosoma caldarium.
